Thiamine diphosphate biosynthesis in Actinomycetospora succinea

Class: Cofactor biosynthesis. Proteins placed by automatic annotation (unreviewed entries).

Sub-pathway: 4-amino-2-methyl-5-diphosphomethylpyrimidine from 5-amino-1-(5-phospho-D-ribosyl)imidazole
Step 2 of 3: hydroxymethylpyrimidine kinase (EC 2.7.1.49); phosphooxymethylpyrimidine kinase (EC 2.7.4.7). Genes: EV188_102467 (A0A4R6VLL9), EV188_102468 (A0A4V3DAM2)
  4-amino-5-hydroxymethyl-2-methylpyrimidine + ATP = 4-amino-2-methyl-5-(phosphooxymethyl)pyrimidine + ADP + H(+) [RHEA:23096]
  4-amino-2-methyl-5-(phosphooxymethyl)pyrimidine + ATP = 4-amino-2-methyl-5-(diphosphooxymethyl)pyrimidine + ADP [RHEA:19893]

Sub-pathway: thiamine phosphate from 4-amino-2-methyl-5-diphosphomethylpyrimidine and 4-methyl-5-(2-phosphoethyl)-thiazole
Step 1 of 1: thiamine phosphate synthase (EC 2.5.1.3). Genes: thiE (EV188_102480, A0A4R6VI92)
  2-[(2R,5Z)-2-carboxy-4-methylthiazol-5(2H)-ylidene]ethyl phosphate + 4-amino-2-methyl-5-(diphosphooxymethyl)pyrimidine + 2 H(+) = thiamine phosphate + CO2 + diphosphate [RHEA:47844]
  4-methyl-5-(2-phosphooxyethyl)-thiazole + 4-amino-2-methyl-5-(diphosphooxymethyl)pyrimidine + H(+) = thiamine phosphate + diphosphate [RHEA:22328]
  2-(2-carboxy-4-methylthiazol-5-yl)ethyl phosphate + 4-amino-2-methyl-5-(diphosphooxymethyl)pyrimidine + 2 H(+) = thiamine phosphate + CO2 + diphosphate [RHEA:47848]

Sub-pathway: thiamine diphosphate from thiamine phosphate
Step 1 of 1: thiamine-phosphate kinase (EC 2.7.4.16). Genes: thiL (EV188_101772, A0A4R6VSQ0)
  thiamine phosphate + ATP = thiamine diphosphate + ADP [RHEA:15913]

Not placed at a step:
Member: glycine oxidase (EC 1.4.3.19). Genes: EV188_102479 (A0A4V3DAN6)
  glycine + O2 + H2O = glyoxylate + H2O2 + NH4(+) [RHEA:11532]
Member: thiazole synthase (EC 2.8.1.10). Genes: thiG (EV188_102476, A0A4R6VLP2)
  [ThiS sulfur-carrier protein]-C-terminal-Gly-aminoethanethioate + 2-iminoacetate + 1-deoxy-D-xylulose 5-phosphate = [ThiS sulfur-carrier protein]-C-terminal Gly-Gly + 2-[(2R,5Z)-2-carboxy-4-methylthiazol-5(2H)-ylidene]ethyl phosphate + 2 H2O + H(+) [RHEA:26297]
Member: aminopyrimidine aminohydrolase (EC 3.5.99.2). Genes: EV188_105220 (A0A4R6V915), EV188_103603 (A0A4R6VIC3)
  4-amino-5-aminomethyl-2-methylpyrimidine + H2O = 4-amino-5-hydroxymethyl-2-methylpyrimidine + NH4(+) [RHEA:31799]
  thiamine + H2O = 5-(2-hydroxyethyl)-4-methylthiazole + 4-amino-5-hydroxymethyl-2-methylpyrimidine + H(+) [RHEA:17509]
